Isopentenyl diphosphate biosynthesis via mevalonate pathway in Ophiocordyceps camponoti-floridani

Class: Isoprenoid biosynthesis. Proteins placed by automatic annotation (unreviewed entries).

Sub-pathway: isopentenyl diphosphate from (R)-mevalonate
Step 1 of 3: mevalonate kinase (EC 2.7.1.36). Genes: GQ602_003076 (A0A8H4VE56)
  (R)-mevalonate + ATP = (R)-5-phosphomevalonate + ADP + H(+) [RHEA:17065]
Step 2 of 3: phosphomevalonate kinase (EC 2.7.4.2). Genes: GQ602_004100 (A0A8H4VDA2)
  (R)-5-phosphomevalonate + ATP = (R)-5-diphosphomevalonate + ADP [RHEA:16341]
Step 3 of 3: diphosphomevalonate decarboxylase (EC 4.1.1.33). Genes: GQ602_005157 (A0A8H4Q561)
  (R)-5-diphosphomevalonate + ATP = isopentenyl diphosphate + ADP + CO2 + phosphate [RHEA:23732]
